# mhc1-uca
Organism: Xenopus tropicalis

Ligands in cell-cell communication lists:
1. alb: listed by ConnectomeDB2025; inferred from the human pair; PMID 16605266